Glyma.14G057900 targets
Glycine max, PlantRegMap

Method: promoter scan with the factor's binding motif, no further support

Genes with the motif in their promoter (1714):
Glyma.17G095000, Glyma.07G256700, Glyma.06G146100, Glyma.07G046400, Glyma.01G077600, Glyma.19G020400, Glyma.07G108800, Glyma.20G148400, Glyma.07G172000, Glyma.19G174800, Glyma.16G117500, Glyma.12G048300, Glyma.19G063400, Glyma.02G265500, Glyma.08G067100, Glyma.15G259300, Glyma.18G261000, Glyma.03G232600, Glyma.08G305500, Glyma.15G108300, Glyma.19G185100, Glyma.06G060300, Glyma.20G122600, Glyma.09G048900, Glyma.06G020900,
Glyma.15G161900, Glyma.13G160400, Glyma.02G306300, Glyma.08G034000, Glyma.18G253900, Glyma.12G110000, Glyma.01G116100, Glyma.01G123300, Glyma.13G159900, Glyma.13G217400, Glyma.06G027800, Glyma.08G230200, Glyma.10G266700, Glyma.16G099900, Glyma.04G045100, Glyma.02G004700, Glyma.19G075800, Glyma.05G187400, Glyma.12G012600, Glyma.03G077600, Glyma.U002800, Glyma.18G026600, Glyma.18G216400, Glyma.05G051800, Glyma.17G157100,
Glyma.08G309000, Glyma.11G009100, Glyma.09G064900, Glyma.15G123700, Glyma.20G040200, Glyma.07G211000, Glyma.01G050300, Glyma.13G222300, Glyma.13G301600, Glyma.18G085900, Glyma.16G062600, Glyma.17G243300, Glyma.18G192100, Glyma.05G247300, Glyma.16G101400, Glyma.03G258200, Glyma.14G137300, Glyma.08G245700, Glyma.15G229300, Glyma.08G025200, Glyma.06G202400, Glyma.06G309400, Glyma.20G245400, Glyma.19G160600, Glyma.11G008800,
Glyma.10G244100, Glyma.05G204700, Glyma.09G165600, Glyma.14G097800, Glyma.08G019700, Glyma.06G042000, Glyma.19G244200, Glyma.12G036500, Glyma.08G196900, Glyma.U016000, Glyma.17G020400, Glyma.02G062700, Glyma.08G271400, Glyma.09G151900, Glyma.11G026500, Glyma.04G047600, Glyma.17G159400, Glyma.10G158300, Glyma.06G021000, Glyma.16G099100, Glyma.19G005000, Glyma.18G090500, Glyma.06G000800, Glyma.02G224100, Glyma.05G059400,
Glyma.04G138100, Glyma.15G098500, Glyma.13G115900, Glyma.11G019500, Glyma.10G067700, Glyma.18G151800, Glyma.15G107100, Glyma.12G140900, Glyma.04G011400, Glyma.20G160300, Glyma.06G207400, Glyma.08G342700, Glyma.19G091600, Glyma.02G228900, Glyma.04G173300, Glyma.16G157100, Glyma.13G046200, Glyma.19G018200, Glyma.18G185700, Glyma.14G084800, Glyma.09G236700, Glyma.19G164400, Glyma.14G162700, Glyma.08G121900, Glyma.19G197400,
Glyma.09G217900, Glyma.15G230800, Glyma.20G031900, Glyma.07G235800, Glyma.20G229300, Glyma.15G148900, Glyma.20G209800, Glyma.01G199700, Glyma.01G054500, Glyma.01G175700, Glyma.04G125000, Glyma.08G295000, Glyma.17G087300, Glyma.20G149800, Glyma.13G313100, Glyma.10G298900, Glyma.10G161900, Glyma.04G071800, Glyma.11G010000, Glyma.18G217600, Glyma.11G114200, Glyma.04G199400, Glyma.07G248400, Glyma.06G261500, Glyma.16G049100,
Glyma.05G145300, Glyma.19G146800, Glyma.03G125000, Glyma.13G288100, Glyma.09G031300, Glyma.01G124600, Glyma.16G002200, Glyma.02G038600, Glyma.10G254900, Glyma.08G262900, Glyma.14G067700, Glyma.07G225800, Glyma.18G273000, Glyma.15G159100, Glyma.17G057100, Glyma.14G171500, Glyma.08G268600, Glyma.10G072300, Glyma.08G032800, Glyma.13G073900, Glyma.08G202700, Glyma.14G013400, Glyma.02G156700, Glyma.09G029000, Glyma.10G205200,
Glyma.01G036200, Glyma.09G034300, Glyma.11G095700, Glyma.11G092600, Glyma.19G176800, Glyma.08G212200, Glyma.08G150300, Glyma.08G070500, Glyma.10G297600, Glyma.04G010000, Glyma.03G172000, Glyma.05G214100, Glyma.13G027100, Glyma.02G153600, Glyma.14G115100, Glyma.08G139100, Glyma.05G107900, Glyma.11G031500, Glyma.14G181900, Glyma.10G089300, Glyma.14G217000, Glyma.07G007300, Glyma.12G014500, Glyma.10G135400, Glyma.12G219500,
Glyma.05G166000, Glyma.11G137800, Glyma.15G039500, Glyma.03G162500, Glyma.10G016800, Glyma.17G039100, Glyma.05G210400, Glyma.03G149700, Glyma.10G088700, Glyma.05G189400, Glyma.10G140900, Glyma.11G013700, Glyma.U009700, Glyma.11G052000, Glyma.01G167300, Glyma.08G071300, Glyma.18G097800, Glyma.12G040200, Glyma.04G122700, Glyma.04G214700, Glyma.09G100100, Glyma.12G102700, Glyma.11G075900, Glyma.08G252600, Glyma.05G191500,
Glyma.15G057000, Glyma.18G144300, Glyma.11G143400, Glyma.12G114800, Glyma.17G069600, Glyma.16G056100, Glyma.05G210300, Glyma.04G173600, Glyma.16G213000, Glyma.08G058800, Glyma.15G272900, Glyma.01G200100, Glyma.02G143200, Glyma.05G174100, Glyma.20G218600, Glyma.08G117800, Glyma.07G193900, Glyma.15G199500, Glyma.04G188400, Glyma.16G166200, Glyma.19G152500, Glyma.03G007700, Glyma.02G123900, Glyma.14G084900, Glyma.01G236700,
Glyma.01G011400, Glyma.14G071400, Glyma.01G142700, Glyma.08G199100, Glyma.10G163200, Glyma.17G102900, Glyma.16G112300, Glyma.12G191300, Glyma.06G299000, Glyma.16G195900, Glyma.03G238500, Glyma.18G168400, Glyma.08G104700, Glyma.16G113000, Glyma.02G241400, Glyma.12G173800, Glyma.01G187900, Glyma.10G051700, Glyma.04G243600, Glyma.01G220400, Glyma.10G156500, Glyma.20G096100, Glyma.12G043000, Glyma.11G192300, Glyma.06G228700,
Glyma.06G239200, Glyma.11G177300, Glyma.12G186800, Glyma.09G168300, Glyma.06G041400, Glyma.02G177600, Glyma.11G019800, Glyma.17G187900, Glyma.13G349400, Glyma.12G152900, Glyma.03G055600, Glyma.06G063500, Glyma.14G065600, Glyma.11G110100, Glyma.05G216300, Glyma.13G159100, Glyma.08G190100, Glyma.10G263600, Glyma.04G019500, Glyma.10G001200, Glyma.02G193500, Glyma.02G049400, Glyma.06G111900, Glyma.17G147300, Glyma.18G230300,
Glyma.06G260100, Glyma.11G091500, Glyma.15G238300, Glyma.02G309700, Glyma.18G112000, Glyma.04G201800, Glyma.15G272500, Glyma.16G031700, Glyma.11G044500, Glyma.06G041700, Glyma.18G291900, Glyma.04G189600, Glyma.11G166100, Glyma.06G208500, Glyma.06G212600, Glyma.09G066400, Glyma.01G018400, Glyma.03G215700, Glyma.06G106300, Glyma.06G007300, Glyma.11G084800, Glyma.19G099800, Glyma.10G028000, Glyma.11G245500, Glyma.12G025800,
Glyma.05G013100, Glyma.09G168800, Glyma.13G134600, Glyma.01G079200, Glyma.05G092600, Glyma.15G254300, Glyma.18G281100, Glyma.14G104500, Glyma.06G056300, Glyma.18G239400, Glyma.19G072600, Glyma.03G026900, Glyma.14G180600, Glyma.07G258700, Glyma.18G154100, Glyma.19G160400, Glyma.13G149000, Glyma.16G066200, Glyma.04G135700, Glyma.17G207900, Glyma.15G059400, Glyma.06G308000, Glyma.17G215900, Glyma.10G264700, Glyma.13G133500,
Glyma.04G195700, Glyma.19G122900, Glyma.17G037200, Glyma.13G147200, Glyma.06G009900, Glyma.16G027000, Glyma.08G357000, Glyma.16G105600, Glyma.04G159200, Glyma.15G147400, Glyma.20G116200, Glyma.04G021400, Glyma.19G036900, Glyma.05G002700, Glyma.02G267600, Glyma.05G037600, Glyma.08G299200, Glyma.06G208600, Glyma.14G223400, Glyma.17G191100, Glyma.06G213300, Glyma.04G145200, Glyma.07G146600, Glyma.20G079400, Glyma.09G113700,
Glyma.10G292600, Glyma.12G112200, Glyma.14G004600, Glyma.09G200700, Glyma.19G079500, Glyma.06G066500, Glyma.09G205500, Glyma.18G057200, Glyma.19G090900, Glyma.13G083800, Glyma.03G124000, Glyma.10G069800, Glyma.03G218500, Glyma.U017100, Glyma.08G043500, Glyma.20G085400, Glyma.15G001800, Glyma.16G020000, Glyma.10G179700, Glyma.20G197500, Glyma.05G122500, Glyma.17G016600, Glyma.10G264200, Glyma.15G056900, Glyma.18G112600,
Glyma.05G248500, Glyma.14G189400, Glyma.17G144700, Glyma.02G036800, Glyma.02G151300, Glyma.09G241500, Glyma.07G191900, Glyma.02G054600, Glyma.05G028000, Glyma.11G004800, Glyma.17G188500, Glyma.05G224000, Glyma.20G036900, Glyma.01G114100, Glyma.08G068600, Glyma.12G171500, Glyma.14G092500, Glyma.04G250300, Glyma.07G264400, Glyma.04G138000, Glyma.17G230800, Glyma.11G060900, Glyma.06G240400, Glyma.05G195300, Glyma.19G006000,
Glyma.03G198300, Glyma.15G200500, Glyma.12G063700, Glyma.02G227900, Glyma.05G056800, Glyma.12G222500, Glyma.19G101600, Glyma.09G057700, Glyma.06G002800, Glyma.17G235600, Glyma.16G195000, Glyma.12G155900, Glyma.07G060500, Glyma.04G003700, Glyma.U007200, Glyma.05G020600, Glyma.15G119600, Glyma.09G149300, Glyma.03G171100, Glyma.04G193400, Glyma.17G084000, Glyma.19G071500, Glyma.13G143800, Glyma.09G104200, Glyma.11G189500,
Glyma.20G064800, Glyma.08G240900, Glyma.02G250200, Glyma.13G183900, Glyma.01G146900, Glyma.18G185500, Glyma.20G007500, Glyma.U025500, Glyma.05G042800, Glyma.07G081000, Glyma.U015500, Glyma.19G030000, Glyma.17G065000, Glyma.15G126700, Glyma.13G297800, Glyma.18G121800, Glyma.U019500, Glyma.16G002500, Glyma.08G047200, Glyma.15G215700, Glyma.19G237700, Glyma.09G206500, Glyma.10G050900, Glyma.14G034800, Glyma.16G067100,
Glyma.06G004700, Glyma.07G016500, Glyma.04G182700, Glyma.08G321800, Glyma.07G157900, Glyma.13G057300, Glyma.05G179200, Glyma.17G208700, Glyma.12G190600, Glyma.10G027600, Glyma.05G146100, Glyma.13G064400, Glyma.06G055200, Glyma.03G111500, Glyma.17G247300, Glyma.02G250300, Glyma.05G015500, Glyma.09G175000, Glyma.19G236500, Glyma.06G194900, Glyma.05G242600, Glyma.02G201900, Glyma.07G271900, Glyma.02G018300, Glyma.06G246200,
Glyma.16G035400, Glyma.15G032800, Glyma.14G112800, Glyma.09G268200, Glyma.10G151200, Glyma.17G199500, Glyma.04G202000, Glyma.08G084600, Glyma.19G257200, Glyma.06G268500, Glyma.19G134000, Glyma.16G041000, Glyma.19G111800, Glyma.14G116900, Glyma.09G157200, Glyma.18G040500, Glyma.12G128600, Glyma.04G051400, Glyma.02G053600, Glyma.03G039900, Glyma.08G054300, Glyma.07G212800, Glyma.13G297700, Glyma.13G153700, Glyma.19G126200,
Glyma.11G192100, Glyma.19G037700, Glyma.13G010700, Glyma.15G089600, Glyma.14G080000, Glyma.19G249000, Glyma.14G009000, Glyma.09G167300, Glyma.04G145000, Glyma.10G020600, Glyma.13G365000, Glyma.09G272700, Glyma.10G027100, Glyma.12G065600, Glyma.17G255600, Glyma.06G259400, Glyma.17G068200, Glyma.19G119600, Glyma.11G010100, Glyma.10G033200, Glyma.16G170000, Glyma.08G306600, Glyma.15G168300, Glyma.15G196400, Glyma.03G165600,
Glyma.06G296800, Glyma.08G249500, Glyma.01G082200, Glyma.16G174500, Glyma.10G108300, Glyma.19G147100, Glyma.15G060200, Glyma.17G232100, Glyma.13G073300, Glyma.06G212700, Glyma.04G109500, Glyma.03G110200, Glyma.05G069500, Glyma.12G067300, Glyma.08G088800, Glyma.06G186800, Glyma.02G188400, Glyma.15G044100, Glyma.07G259300, Glyma.07G242300, Glyma.17G209500, Glyma.15G147700, Glyma.01G180400, Glyma.13G201800, Glyma.13G146500,
Glyma.05G063700, Glyma.11G043100, Glyma.08G201900, Glyma.07G261600, Glyma.U034500, Glyma.18G163000, Glyma.13G239200, Glyma.15G098600, Glyma.02G272000, Glyma.05G206200, Glyma.01G145700, Glyma.08G176900, Glyma.06G315500, Glyma.11G010800, Glyma.19G243100, Glyma.20G154500, Glyma.20G095200, Glyma.09G105600, Glyma.01G054600, Glyma.12G183400, Glyma.04G232200, Glyma.04G054700, Glyma.18G065900, Glyma.04G005300, Glyma.14G037000,
Glyma.07G107800, Glyma.17G124900, Glyma.04G027700, Glyma.10G156300, Glyma.15G233400, Glyma.15G125100, Glyma.09G097400, Glyma.15G179000, Glyma.20G236700, Glyma.15G269800, Glyma.01G130200, Glyma.06G191400, Glyma.15G245700, Glyma.18G254700, Glyma.16G212200, Glyma.10G021600, Glyma.03G103100, Glyma.07G218100, Glyma.02G203600, Glyma.08G350700, Glyma.11G153500, Glyma.08G296100, Glyma.12G186000, Glyma.02G168600, Glyma.15G124000,
Glyma.06G325300, Glyma.09G121300, Glyma.U041600, Glyma.05G223200, Glyma.19G001200, Glyma.17G233900, Glyma.01G038600, Glyma.07G084800, Glyma.14G128800, Glyma.04G068800, Glyma.19G240900, Glyma.11G192800, Glyma.05G226200, Glyma.01G043100, Glyma.17G041600, Glyma.01G217100, Glyma.02G263600, Glyma.11G037000, Glyma.06G267500, Glyma.02G202100, Glyma.07G066100, Glyma.17G254900, Glyma.04G161900, Glyma.11G210300, Glyma.07G058700,
Glyma.20G008300, Glyma.U043600, Glyma.13G372800, Glyma.01G115100, Glyma.08G305000, Glyma.07G166900, Glyma.15G138200, Glyma.11G110800, Glyma.06G089000, Glyma.02G083500, Glyma.02G263700, Glyma.06G324600, Glyma.07G011000, Glyma.07G110200, Glyma.02G023600, Glyma.09G034600, Glyma.16G218400, Glyma.U038400, Glyma.16G221500, Glyma.03G033100, Glyma.19G232500, Glyma.18G058900, Glyma.10G052600, Glyma.02G082400, Glyma.12G134600,
Glyma.08G213600, Glyma.16G108300, Glyma.08G357800, Glyma.13G312200, Glyma.11G003700, Glyma.01G219600, Glyma.08G215900, Glyma.19G138500, Glyma.06G113800, Glyma.05G085900, Glyma.11G117400, Glyma.14G152700, Glyma.14G070300, Glyma.18G203800, Glyma.14G034600, Glyma.06G106000, Glyma.10G213600, Glyma.19G114400, Glyma.10G119200, Glyma.04G167900, Glyma.05G101300, Glyma.02G036000, Glyma.11G003600, Glyma.18G178600, Glyma.17G076700,
Glyma.20G159500, Glyma.07G224000, Glyma.20G240800, Glyma.11G001200, Glyma.04G137900, Glyma.01G088100, Glyma.16G108800, Glyma.04G114900, Glyma.14G125600, Glyma.04G007700, Glyma.02G142300, Glyma.17G183100, Glyma.13G220200, Glyma.11G175000, Glyma.07G012700, Glyma.17G247100, Glyma.06G182000, Glyma.11G044900, Glyma.04G100400, Glyma.12G152700, Glyma.09G037600, Glyma.11G050300, Glyma.19G110900, Glyma.16G162200, Glyma.19G220000,
Glyma.08G352700, Glyma.20G070300, Glyma.12G053300, Glyma.01G173700, Glyma.14G125700, Glyma.13G246700, Glyma.04G154400, Glyma.09G098700, Glyma.01G231200, Glyma.15G203700, Glyma.11G016200, Glyma.06G269200, Glyma.18G123300, Glyma.18G286600, Glyma.02G286300, Glyma.18G251900, Glyma.11G199800, Glyma.09G252200, Glyma.04G095700, Glyma.14G144100, Glyma.15G068700, Glyma.16G217800, Glyma.06G138700, Glyma.07G065100, Glyma.16G158500,
Glyma.01G168100, Glyma.08G292500, Glyma.18G179400, Glyma.13G300700, Glyma.06G290500, Glyma.03G014600, Glyma.16G195700, Glyma.16G124600, Glyma.13G355100, Glyma.11G154200, Glyma.14G209200, Glyma.15G159500, Glyma.08G348600, Glyma.04G034800, Glyma.16G112400, Glyma.19G129000, Glyma.06G256300, Glyma.11G190100, Glyma.10G175600, Glyma.04G051100, Glyma.18G099100, Glyma.01G176800, Glyma.19G178500, Glyma.15G226000, Glyma.11G141400,
Glyma.07G196000, Glyma.02G290400, Glyma.09G262900, Glyma.15G113600, Glyma.03G216000, Glyma.05G016200, Glyma.18G031800, Glyma.11G167700, Glyma.13G175900, Glyma.16G153100, Glyma.12G024900, Glyma.11G013500, Glyma.13G032200, Glyma.07G258000, Glyma.06G082600, Glyma.13G245000, Glyma.05G042200, Glyma.03G144400, Glyma.13G310600, Glyma.18G143100, Glyma.12G190000, Glyma.08G354000, Glyma.06G022200, Glyma.12G116500, Glyma.07G070600,
Glyma.06G159400, Glyma.20G027800, Glyma.05G211800, Glyma.14G093400, Glyma.04G052000, Glyma.09G054400, Glyma.02G197700, Glyma.20G048500, Glyma.07G207000, Glyma.04G169100, Glyma.20G146000, Glyma.13G064600, Glyma.03G176100, Glyma.14G075400, Glyma.19G103200, Glyma.15G154600, Glyma.07G256300, Glyma.12G143100, Glyma.12G001600, Glyma.13G190100, Glyma.06G103400, Glyma.10G095400, Glyma.12G082300, Glyma.18G300900, Glyma.03G065800,
Glyma.04G054800, Glyma.10G213300, Glyma.10G273500, Glyma.09G137100, Glyma.02G173200, Glyma.09G108800, Glyma.15G166000, Glyma.20G117100, Glyma.02G235100, Glyma.11G038600, Glyma.06G186000, Glyma.02G266500, Glyma.06G066700, Glyma.12G103100, Glyma.07G227300, Glyma.12G188600, Glyma.11G064200, Glyma.01G056600, Glyma.U037500, Glyma.01G211800, Glyma.U005800, Glyma.01G203900, Glyma.03G200500, Glyma.20G029400, Glyma.20G061500,
Glyma.10G015000, Glyma.U030400, Glyma.09G003900, Glyma.18G031000, Glyma.07G127700, Glyma.10G145700, Glyma.04G004500, Glyma.02G244800, Glyma.05G055800, Glyma.11G122700, Glyma.13G338700, Glyma.12G071300, Glyma.06G217200, Glyma.15G003100, Glyma.06G057800, Glyma.04G078900, Glyma.12G167700, Glyma.11G247500, Glyma.16G069400, Glyma.19G084900, Glyma.02G017400, Glyma.11G189400, Glyma.19G159100, Glyma.12G053100, Glyma.19G116600,
Glyma.06G102000, Glyma.19G205500, Glyma.10G254700, Glyma.13G164200, Glyma.04G108300, Glyma.05G105100, Glyma.04G056100, Glyma.18G169700, Glyma.08G359600, Glyma.08G039000, Glyma.13G010400, Glyma.11G038500, Glyma.09G067600, Glyma.20G200100, Glyma.15G041500, Glyma.06G100800, Glyma.04G015400, Glyma.13G127900, Glyma.06G101100, Glyma.13G165900, Glyma.08G199200, Glyma.17G079300, Glyma.15G277400, Glyma.14G156100, Glyma.08G041300,
Glyma.12G057300, Glyma.10G088500, Glyma.02G309200, Glyma.10G087000, Glyma.13G174100, Glyma.09G159100, Glyma.10G263300, Glyma.17G035600, Glyma.05G130300, Glyma.20G118000, Glyma.08G264100, Glyma.02G041100, Glyma.06G116100, Glyma.10G236900, Glyma.19G176900, Glyma.03G070200, Glyma.13G151600, Glyma.19G187800, Glyma.04G140300, Glyma.04G115800, Glyma.11G007300, Glyma.13G084000, Glyma.13G212900, Glyma.19G245100, Glyma.07G077600,
Glyma.04G197000, Glyma.14G140400, Glyma.03G205800, Glyma.20G076600, Glyma.02G051800, Glyma.13G269600, Glyma.05G232500, Glyma.06G162000, Glyma.15G030000, Glyma.20G101400, Glyma.08G200500, Glyma.06G297800, Glyma.05G103000, Glyma.14G129500, Glyma.02G000900, Glyma.04G030200, Glyma.11G114300, Glyma.01G182700, Glyma.01G072900, Glyma.16G010000, Glyma.08G193000, Glyma.20G095400, Glyma.18G159000, Glyma.06G194800, Glyma.03G043900,
Glyma.13G159500, Glyma.13G277500, Glyma.20G157800, Glyma.06G045400, Glyma.19G117700, Glyma.08G084900, Glyma.10G064000, Glyma.18G206300, Glyma.08G115100, Glyma.10G102200, Glyma.10G066100, Glyma.08G270800, Glyma.14G173200, Glyma.16G172500, Glyma.08G042400, Glyma.04G014300, Glyma.07G255900, Glyma.17G177700, Glyma.09G000800, Glyma.08G238300, Glyma.15G198500, Glyma.19G018800, Glyma.08G219700, Glyma.09G172300, Glyma.01G223600,
Glyma.18G176400, Glyma.09G153000, Glyma.04G166000, Glyma.13G191300, Glyma.09G028700, Glyma.01G196800, Glyma.04G039100, Glyma.16G036200, Glyma.02G142600, Glyma.17G159700, Glyma.13G303900, Glyma.07G156700, Glyma.08G034700, Glyma.04G192300, Glyma.09G196200, Glyma.06G322700, Glyma.04G203500, Glyma.12G049200, Glyma.15G122800, Glyma.14G137100, Glyma.08G258600, Glyma.17G226800, Glyma.14G170600, Glyma.20G189000, Glyma.20G016400,
Glyma.12G020700, Glyma.15G077100, Glyma.13G148600, Glyma.19G081100, Glyma.09G049500, Glyma.10G201000, Glyma.05G176600, Glyma.06G163400, Glyma.07G162500, Glyma.06G303000, Glyma.19G132800, Glyma.U034900, Glyma.04G187900, Glyma.16G220000, Glyma.08G329300, Glyma.06G292300, Glyma.11G101300, Glyma.15G046600, Glyma.07G059700, Glyma.08G037600, Glyma.03G187300, Glyma.18G163100, Glyma.13G084700, Glyma.13G082600, Glyma.14G116200,
Glyma.18G262500, Glyma.03G041200, Glyma.11G124900, Glyma.08G276700, Glyma.15G115100, Glyma.16G113800, Glyma.10G197800, Glyma.12G018300, Glyma.11G070500, Glyma.07G138000, Glyma.19G215100, Glyma.05G075600, Glyma.04G228300, Glyma.U038500, Glyma.08G236800, Glyma.06G112000, Glyma.10G068600, Glyma.05G246200, Glyma.04G136600, Glyma.14G218000, Glyma.09G039900, Glyma.19G214900, Glyma.19G115200, Glyma.03G055700, Glyma.14G071500,
Glyma.04G019800, Glyma.11G154000, Glyma.04G196100, Glyma.02G203700, Glyma.10G079100, Glyma.11G092800, Glyma.09G258900, Glyma.15G234700, Glyma.20G043800, Glyma.19G243800, Glyma.19G172000, Glyma.06G248900, Glyma.06G115600, Glyma.01G219700, Glyma.04G163700, Glyma.12G046000, Glyma.03G233300, Glyma.12G218400, Glyma.06G259300, Glyma.04G191900, Glyma.04G013100, Glyma.02G165400, Glyma.05G141000, Glyma.U014100, Glyma.02G247300,
Glyma.06G040500, Glyma.07G172200, Glyma.06G290600, Glyma.19G096800, Glyma.18G139600, Glyma.04G254100, Glyma.09G241000, Glyma.02G173000, Glyma.02G283600, Glyma.01G173200, Glyma.10G114200, Glyma.06G302900, Glyma.04G245800, Glyma.11G069200, Glyma.08G122600, Glyma.15G130800, Glyma.18G078700, Glyma.16G179100, Glyma.03G241100, Glyma.19G164800, Glyma.09G286400, Glyma.19G217000, Glyma.10G240200, Glyma.15G015100, Glyma.08G164700,
Glyma.09G185300, Glyma.16G126300, Glyma.08G360300, Glyma.01G037100, Glyma.13G120000, Glyma.01G180000, Glyma.07G238100, Glyma.01G040400, Glyma.13G146900, Glyma.11G055200, Glyma.05G236700, Glyma.19G136600, Glyma.17G080600, Glyma.05G159300, Glyma.10G112900, Glyma.11G009900, Glyma.05G224700, Glyma.17G206600, Glyma.10G096700, Glyma.02G026300, Glyma.15G149300, Glyma.02G264800, Glyma.02G102900, Glyma.06G306800, Glyma.18G054700,
Glyma.01G063600, Glyma.19G165400, Glyma.18G273500, Glyma.07G011200, Glyma.17G037600, Glyma.08G056900, Glyma.18G173200, Glyma.10G196800, Glyma.07G166600, Glyma.03G250900, Glyma.08G269700, Glyma.01G156700, Glyma.19G255800, Glyma.09G064700, Glyma.20G191600, Glyma.10G081100, Glyma.16G001000, Glyma.19G109400, Glyma.12G084200, Glyma.01G186900, Glyma.17G098300, Glyma.19G092100, Glyma.20G014100, Glyma.06G002700, Glyma.16G120500,
Glyma.12G091600, Glyma.08G317600, Glyma.10G014200, Glyma.14G001800, Glyma.19G179300, Glyma.04G057000, Glyma.05G177500, Glyma.15G247100, Glyma.06G071900, Glyma.08G072400, Glyma.11G240700, Glyma.11G211800, Glyma.15G015300, Glyma.18G242400, Glyma.16G014200, Glyma.05G046000, Glyma.14G094900, Glyma.10G158500, Glyma.08G267700, Glyma.01G038500, Glyma.03G099600, Glyma.06G294500, Glyma.03G034700, Glyma.18G111600, Glyma.14G060800,
Glyma.18G226200, Glyma.13G340100, Glyma.11G181600, Glyma.15G023300, Glyma.03G109300, Glyma.19G066600, Glyma.01G021900, Glyma.08G239400, Glyma.04G212000, Glyma.12G129800, Glyma.18G265600, Glyma.13G051300, Glyma.19G107700, Glyma.13G066200, Glyma.16G132100, Glyma.04G046400, Glyma.12G238600, Glyma.16G023900, Glyma.18G271600, Glyma.08G053400, Glyma.13G313000, Glyma.01G196700, Glyma.06G067100, Glyma.04G117400, Glyma.10G103400,
Glyma.02G034600, Glyma.06G220500, Glyma.19G238200, Glyma.07G028500, Glyma.04G236900, Glyma.20G076400, Glyma.07G087000, Glyma.06G265500, Glyma.19G021700, Glyma.06G127400, Glyma.04G089300, Glyma.05G151100, Glyma.08G359700, Glyma.15G065400, Glyma.16G028800, Glyma.10G271800, Glyma.02G205700, Glyma.15G206100, Glyma.U023400, Glyma.06G014100, Glyma.18G152900, Glyma.09G139500, Glyma.02G271200, Glyma.11G171000, Glyma.13G345300,
Glyma.10G187000, Glyma.14G185200, Glyma.15G060300, Glyma.20G061800, Glyma.12G056800, Glyma.08G042900, Glyma.01G020800, Glyma.04G245100, Glyma.17G171200, Glyma.12G190900, Glyma.10G275100, Glyma.06G204700, Glyma.17G215500, Glyma.02G060100, Glyma.13G335100, Glyma.18G087100, Glyma.11G059200, Glyma.11G128100, Glyma.17G055400, Glyma.09G043800, Glyma.03G043800, Glyma.18G139300, Glyma.19G075600, Glyma.01G038900, Glyma.15G135900,
Glyma.04G060600, Glyma.09G268000, Glyma.04G168300, Glyma.17G149800, Glyma.20G089700, Glyma.13G074800, Glyma.11G151500, Glyma.10G269700, Glyma.08G194200, Glyma.19G240300, Glyma.12G168300, Glyma.12G157900, Glyma.15G037300, Glyma.08G216500, Glyma.05G213500, Glyma.02G142400, Glyma.05G190400, Glyma.02G273100, Glyma.02G284700, Glyma.13G184100, Glyma.13G234600, Glyma.05G116800, Glyma.16G201500, Glyma.18G254200, Glyma.06G149100,
Glyma.15G072100, Glyma.08G001800, Glyma.03G139100, Glyma.19G094100, Glyma.08G115800, Glyma.05G172300, Glyma.10G033100, Glyma.11G121100, Glyma.08G234200, Glyma.17G223600, Glyma.07G032200, Glyma.20G219400, Glyma.04G200600, Glyma.10G209800, Glyma.13G161500, Glyma.13G298600, Glyma.16G037800, Glyma.13G264500, Glyma.06G151400, Glyma.20G145700, Glyma.12G139800, Glyma.13G195000, Glyma.09G142100, Glyma.11G062200, Glyma.12G129600,
Glyma.06G093000, Glyma.03G077800, Glyma.10G145600, Glyma.13G291300, Glyma.19G102600, Glyma.08G112200, Glyma.03G076800, Glyma.14G002300, Glyma.14G209300, Glyma.07G068500, Glyma.01G005700, Glyma.05G087100, Glyma.10G297100, Glyma.11G230300, Glyma.01G242000, Glyma.18G189300, Glyma.05G167700, Glyma.02G015100, Glyma.10G151500, Glyma.13G124800, Glyma.15G034100, Glyma.13G088100, Glyma.15G272700, Glyma.04G008500, Glyma.02G241500,
Glyma.08G101900, Glyma.09G172600, Glyma.19G241400, Glyma.04G037400, Glyma.19G238600, Glyma.05G035100, Glyma.02G220400, Glyma.19G198700, Glyma.13G319800, Glyma.04G096400, Glyma.19G134400, Glyma.10G244600, Glyma.02G015700, Glyma.18G180300, Glyma.08G115400, Glyma.06G286300, Glyma.19G153900, Glyma.06G264500, Glyma.01G139700, Glyma.04G209100, Glyma.07G087700, Glyma.08G320600, Glyma.02G208700, Glyma.09G051800, Glyma.10G109200,
Glyma.06G075000, Glyma.13G213300, Glyma.10G134600, Glyma.20G084200, Glyma.18G196100, Glyma.02G078500, Glyma.20G141500, Glyma.09G098000, Glyma.09G090200, Glyma.03G237400, Glyma.03G244500, Glyma.17G025100, Glyma.06G163600, Glyma.12G073500, Glyma.06G226700, Glyma.14G193600, Glyma.12G015500, Glyma.16G058400, Glyma.06G026000, Glyma.08G047700, Glyma.11G076000, Glyma.11G225100, Glyma.02G092300, Glyma.15G256800, Glyma.19G027300,
Glyma.19G173700, Glyma.15G033100, Glyma.10G270200, Glyma.13G363300, Glyma.08G190400, Glyma.18G009800, Glyma.05G226100, Glyma.01G002300, Glyma.10G037000, Glyma.17G134800, Glyma.19G109900, Glyma.04G005000, Glyma.11G246800, Glyma.20G099000, Glyma.08G063300, Glyma.10G094200, Glyma.17G181900, Glyma.U022800, Glyma.18G101800, Glyma.09G083600, Glyma.11G148100, Glyma.12G055500, Glyma.14G032500, Glyma.08G213700, Glyma.13G192700,
Glyma.03G025400, Glyma.16G006800, Glyma.09G245200, Glyma.17G262300, Glyma.09G183700, Glyma.18G268100, Glyma.13G018100, Glyma.10G269800, Glyma.12G092000, Glyma.11G160900, Glyma.04G080100, Glyma.12G230000, Glyma.16G181800, Glyma.18G267200, Glyma.09G032700, Glyma.08G293200, Glyma.04G074700, Glyma.20G237000, Glyma.03G082000, Glyma.20G068600, Glyma.18G271700, Glyma.14G155000, Glyma.12G033800, Glyma.08G159200, Glyma.15G200900,
Glyma.18G126100, Glyma.09G175900, Glyma.06G120000, Glyma.01G110500, Glyma.10G174100, Glyma.06G114100, Glyma.12G038300, Glyma.04G131700, Glyma.09G044800, Glyma.05G230000, Glyma.13G245600, Glyma.15G224100, Glyma.19G130300, Glyma.03G206900, Glyma.04G137000, Glyma.01G160300, Glyma.01G121600, Glyma.07G144900, Glyma.03G262700, Glyma.15G070000, Glyma.08G197000, Glyma.02G266400, Glyma.19G229600, Glyma.09G199000, Glyma.U040100,
Glyma.03G037100, Glyma.20G227500, Glyma.04G048500, Glyma.19G027600, Glyma.06G062300, Glyma.18G273600, Glyma.05G097900, Glyma.07G094000, Glyma.17G085300, Glyma.06G073100, Glyma.15G018900, Glyma.15G219300, Glyma.10G205500, Glyma.11G110700, Glyma.16G199100, Glyma.15G100700, Glyma.17G070500, Glyma.08G192400, Glyma.13G312000, Glyma.13G363200, Glyma.19G237200, Glyma.06G298700, Glyma.02G007700, Glyma.05G102400, Glyma.18G061900,
Glyma.13G341600, Glyma.10G076700, Glyma.10G036200, Glyma.18G254600, Glyma.04G212900, Glyma.17G202000, Glyma.15G096700, Glyma.20G071100, Glyma.16G118500, Glyma.08G058500, Glyma.12G242500, Glyma.10G271400, Glyma.19G206500, Glyma.13G334500, Glyma.02G006400, Glyma.03G132200, Glyma.07G045100, Glyma.17G004600, Glyma.11G045200, Glyma.06G275600, Glyma.18G197600, Glyma.11G142500, Glyma.05G216800, Glyma.12G091300, Glyma.08G109000,
Glyma.01G235800, Glyma.05G229900, Glyma.19G043900, Glyma.09G266100, Glyma.01G027700, Glyma.03G158800, Glyma.17G121200, Glyma.19G087700, Glyma.08G102000, Glyma.16G099000, Glyma.20G074600, Glyma.16G143300, Glyma.12G036100, Glyma.09G273800, Glyma.13G130400, Glyma.12G023600, Glyma.17G091200, Glyma.03G060500, Glyma.03G009800, Glyma.03G142800, Glyma.08G019100, Glyma.06G138600, Glyma.18G283800, Glyma.02G221000, Glyma.15G102700,
Glyma.15G059300, Glyma.19G218800, Glyma.02G075100, Glyma.20G096800, Glyma.16G169700, Glyma.13G338500, Glyma.07G207600, Glyma.14G060900, Glyma.02G106000, Glyma.11G046900, Glyma.11G112700, Glyma.20G014700, Glyma.02G274900, Glyma.13G293600, Glyma.06G027900, Glyma.08G216200, Glyma.16G217100, Glyma.08G263000, Glyma.19G079900, Glyma.20G144300, Glyma.08G018100, Glyma.08G183800, Glyma.20G121000, Glyma.02G116700, Glyma.15G011700,
Glyma.14G172600, Glyma.16G123200, Glyma.07G022200, Glyma.09G119800, Glyma.08G242900, Glyma.14G058600, Glyma.08G210500, Glyma.10G041600, Glyma.08G310700, Glyma.06G286100, Glyma.03G253600, Glyma.19G051800, Glyma.08G367500, Glyma.20G119500, Glyma.18G026100, Glyma.14G035000, Glyma.16G104400, Glyma.17G019300, Glyma.10G249000, Glyma.12G210000, Glyma.19G168800, Glyma.03G198200, Glyma.20G228700, Glyma.14G167500, Glyma.15G091200,
Glyma.02G094300, Glyma.17G206800, Glyma.11G070600, Glyma.05G240100, Glyma.18G288400, Glyma.17G164800, Glyma.04G142500, Glyma.18G247600, Glyma.08G360900, Glyma.01G231100, Glyma.17G110200, Glyma.11G027700, Glyma.16G029500, Glyma.01G208500, Glyma.15G056200, Glyma.17G248900, Glyma.06G087700, Glyma.02G131000, Glyma.01G021600, Glyma.07G199900, Glyma.13G135200, Glyma.07G028300, Glyma.U017200, Glyma.06G042600, Glyma.01G205800,
Glyma.03G170700, Glyma.06G054900, Glyma.12G107300, Glyma.01G062200, Glyma.18G157300, Glyma.05G012700, Glyma.12G054600, Glyma.05G226900, Glyma.01G134800, Glyma.05G012300, Glyma.20G019400, Glyma.03G140900, Glyma.10G280200, Glyma.U003900, Glyma.17G085500, Glyma.09G010900, Glyma.08G283200, Glyma.11G061000, Glyma.05G182800, Glyma.18G118000, Glyma.18G292100, Glyma.19G104400, Glyma.05G105800, Glyma.19G120500, Glyma.12G234500,
Glyma.08G104600, Glyma.12G200700, Glyma.18G298100, Glyma.14G154400, Glyma.02G134200, Glyma.12G118100, Glyma.13G371100, Glyma.11G042100, Glyma.02G010200, Glyma.12G133100, Glyma.17G170700, Glyma.02G121200, Glyma.20G042800, Glyma.17G246100, Glyma.18G069700, Glyma.01G133900, Glyma.10G224200, Glyma.12G166100, Glyma.11G215000, Glyma.19G239600, Glyma.10G280800, Glyma.03G177700, Glyma.05G034600, Glyma.14G114700, Glyma.04G046100,
Glyma.20G174500, Glyma.18G145100, Glyma.05G121000, Glyma.03G198600, Glyma.01G239500, Glyma.20G172500, Glyma.08G033700, Glyma.09G235900, Glyma.15G075900, Glyma.18G163900, Glyma.13G108000, Glyma.02G067000, Glyma.19G262200, Glyma.15G034300, Glyma.05G140400, Glyma.19G235000, Glyma.10G200300, Glyma.06G138400, Glyma.06G274700, Glyma.14G064300, Glyma.15G047500, Glyma.02G245800, Glyma.11G081000, Glyma.19G172200, Glyma.06G070400,
Glyma.05G206000, Glyma.17G196400, Glyma.05G009300, Glyma.14G057100, Glyma.12G079600, Glyma.09G261900, Glyma.06G108900, Glyma.04G050200, Glyma.20G190200, Glyma.06G243100, Glyma.10G125100, Glyma.16G140000, Glyma.08G046100, Glyma.08G077000, Glyma.19G203300, Glyma.11G026300, Glyma.15G201200, Glyma.08G365500, Glyma.09G022100, Glyma.04G196900, Glyma.10G278900, Glyma.09G196000, Glyma.02G253300, Glyma.15G231700, Glyma.14G087800,
Glyma.08G348200, Glyma.07G217500, Glyma.09G152900, Glyma.20G006600, Glyma.19G235400, Glyma.06G136600, Glyma.20G000400, Glyma.11G014500, Glyma.09G070900, Glyma.09G275700, Glyma.14G077500, Glyma.09G241200, Glyma.02G280700, Glyma.12G088700
